Organism: Stieleria maiorica. Proteins placed by automatic annotation (unreviewed entries).

Member: 3-deoxy-8-phosphooctulonate synthase (EC 2.5.1.55). Genes: kdsA (Mal15_10340, A0A5B9MBP3)
  D-arabinose 5-phosphate + phosphoenolpyruvate + H2O = 3-deoxy-alpha-D-manno-2-octulosonate-8-phosphate + phosphate [RHEA:14053]

Pathway: lipopolysaccharide biosynthesis (bacterial outer membrane biogenesis) in Stieleria maiorica.
